Clusters of the STRING functional association network
Organism: Lactiplantibacillus plantarum WCFS1
Each line gives the genes, then the name.

lp_1191, lp_1192, lp_1193, lp_1194, lp_1195, lp_1196 -> DNA integration, and Transposase
ISP1-5C, ISP2_3, ISP1-5M, ISP1-5N, ISP1-6N, ISP1-6C -> DDE transposase sub-family, and Zinc-finger of transposase IS204/IS1001/IS1096/IS1165
nha1, lp_1210, lp_1211, lp_2816, lp_3094, lp_3330 -> Mixed, incl. Chromatin remodeling, and Na+/H+ antiporter NhaC
lp_0658, lp_0659, lp_0660, lp_0661, lp_0662, lp_0663, lp_0664, lp_0665, lp_0666, lp_0667, lp_0668, lp_0669, lp_0670, lp_0671, lp_0672, lp_0673, lp_0674, lp_0675, lp_0676, lp_0677, lp_0678, lp_0679, lp_0680, lp_0681, lp_0682, lp_0683, lp_2399, lp_2400, lp_2401, lp_2402, lp_2403, lp_2404, lp_2405, lp_2406, lp_2407, lp_2408, lp_2409, lp_2410, lp_2411, lp_2412, lp_2413, lp_2414, lp_2415, lp_2416, lp_2417, lp_2418, lp_2419, lp_2420, lp_2421, lp_2422, lp_2423, lp_2424 -> Mixed, incl. Glycosyl hydrolases family 25, and Coiled coil
lp_0664, lp_0665, lp_0666, lp_0667, lp_0668, lp_0669, lp_0670, lp_0671, lp_2399, lp_2400, lp_2401, lp_2402, lp_2403, lp_2404, lp_2405, lp_2406, lp_2407, lp_2408, lp_2409, lp_2410, lp_2411, lp_2412, lp_2413, lp_2414, lp_2415, lp_2416, lp_2417, lp_2418, lp_2419, lp_2420, lp_2421, lp_2422, lp_2423, lp_2424 -> Mostly uncharacterized, incl. Major capsid protein 13-like, and Protein of unknown function DUF4355
lp_0664, lp_0665, lp_0666, lp_0667, lp_0668, lp_0669, lp_0670, lp_0671, lp_2400, lp_2401, lp_2410, lp_2411, lp_2412, lp_2413, lp_2414, lp_2415, lp_2416, lp_2417, lp_2418, lp_2419, lp_2420, lp_2421, lp_2422, lp_2423, lp_2424 -> Mostly uncharacterized, incl. Major capsid protein 13-like, and Protein of unknown function DUF4355
lp_0664, lp_0665, lp_0666, lp_0667, lp_0668, lp_0669, lp_0670, lp_0671, lp_2400, lp_2401, lp_2410, lp_2411, lp_2412, lp_2413, lp_2414, lp_2415, lp_2416, lp_2417, lp_2418 -> Mixed, incl. Major capsid protein 13-like, and Protein of unknown function DUF4355
lp_2400, lp_2401, lp_2410, lp_2411, lp_2412, lp_2413, lp_2414, lp_2415, lp_2416, lp_2417, lp_2418 -> Mostly uncharacterized, incl. Major capsid protein 13-like, and Protein of unknown function DUF4355
lp_2413, lp_2414, lp_2415, lp_2416, lp_2417, lp_2418 -> Mixed, incl. Major capsid protein 13-like, and Protein of unknown function DUF4355
lp_0664, lp_0665, lp_0666, lp_0667, lp_0669 -> Mixed, incl. Major capsid protein 13-like, and Protein of unknown function DUF4355
lp_2419, lp_2420, lp_2421, lp_2422, lp_2423, lp_2424 -> Mixed, incl. Portal protein, and Terminase small subunit
pacL1, coaA, asnS1, pcrA, ligA, lp_1146, gatC, gatA, gatB, lp_1150, lp_1593, lp_1597, nusB, xseA, xseB, lp_1602, lp_1603, argR2, recN, coaBC, priA, fmt, sunL, pppL, pkn1, rsgA1, rpe, tpk, lp_1634, dinG, lp_1738, aspAT, asnS2, dnaD, lp_1742, lp_1905, lp_1906 -> Mixed, incl. Aminoacyl-tRNA biosynthesis, and Mismatch repair
pacL1, coaA, asnS1, pcrA, ligA, lp_1146, gatC, gatA, gatB, lp_1150, coaBC, priA, fmt, sunL, pppL, pkn1, rsgA1, rpe, tpk, dinG, lp_1738, aspAT, asnS2, dnaD, lp_1742 -> Mixed, incl. Aminoacyl-tRNA biosynthesis, and DNA-templated DNA replication
lp_2405, lp_2406, lp_2407, lp_2408, lp_2409 -> Mixed, incl. Armadillo-type fold, and Prophage endopeptidase tail
asnS1, pcrA, ligA, lp_1146, gatC, gatA, gatB, lp_1150, dinG, lp_1738, aspAT, asnS2, dnaD, lp_1742 -> Mixed, incl. glutaminyl-tRNA synthase (glutamine-hydrolyzing) activity, and Asparagine-tRNA ligase
lp_0658, lp_0659, lp_0660, lp_0661, lp_0662, lp_0663, lp_0672, lp_0673, lp_0674, lp_0675, lp_0676, lp_0677, lp_0678, lp_0679, lp_0680, lp_0681, lp_0682, lp_0683 -> Mostly uncharacterized, incl. Glycosyl hydrolases family 25, and Portal protein
lp_0672, lp_0673, lp_0674, lp_0675, lp_0676, lp_0677, lp_0678, lp_0679, lp_0680, lp_0681, lp_0682 -> Mixed, incl. Glycosyl hydrolases family 25, and Extracellular space
lp_0674, lp_0676, lp_0677, lp_0678, lp_0679 -> Mixed, incl. Extracellular space, and Extracellular region
asnS1, gatC, gatA, gatB, asnS2 -> glutaminyl-tRNA synthase (glutamine-hydrolyzing) activity, and Asparagine-tRNA ligase
lp_0659, lp_0660, lp_0661, lp_0662, lp_0663 -> Mixed, incl. Portal protein, and Terminase small subunit
lp_0635, lp_0636, lp_0637, lp_0638, lp_0639, lp_0640, lp_0641, lp_0642, lp_0643, lp_0644, lp_0645, lp_0646, lp_0647, lp_0648, lp_0649, lp_0650, lp_0651, lp_0652, lp_0653, lp_0654, lp_0655, lp_0656 -> Mostly uncharacterized, incl. YopX protein, and DNA methylation on cytosine
lp_0640, lp_0641, lp_0642, lp_0643, lp_0644, lp_0645, lp_0646, lp_0647, lp_0648, lp_0649, lp_0650, lp_0651, lp_0652, lp_0653, lp_0654, lp_0655 -> Mostly uncharacterized, incl. YopX protein, and DNA methylation on cytosine
lp_0643, lp_0646, lp_0647, lp_0648, lp_0649, lp_0650, lp_0652, lp_0653, lp_0654, lp_0655 -> Mixed, incl. YopX protein, and DNA methylation on cytosine
lp_0643, lp_0646, lp_0648, lp_0649, lp_0650 -> Mixed, incl. DnaD-like domain superfamily
lp_0635, lp_0636, lp_0637, lp_0638, lp_0639 -> Mixed, incl. Putative DNA-binding domain superfamily, and Helix-turn-helix XRE-family like proteins
lp_0627, lp_0628, lp_0629, lp_0630, lp_0631, lp_0632, lp_0915, lp_0917, lp_2426, lp_2427, lp_2428, lp_2429, lp_2430, lp_2431, lp_2432, lp_2433, lp_2434, lp_2435, lp_2436, lp_2437, lp_2439, lp_2440, lp_2441, lp_2442, lp_2444, lp_2445, lp_2446, lp_2447, lp_2448, lp_2449, lp_2450, lp_2451, lp_2452 -> Mixed, incl. Cro/C1-type helix-turn-helix domain, and IrrE N-terminal-like domain
lp_2427, lp_2428, lp_2429, lp_2430, lp_2431, lp_2432, lp_2433, lp_2434, lp_2435, lp_2436, lp_2437, lp_2439, lp_2440, lp_2441, lp_2442, lp_2444, lp_2445, lp_2446, lp_2447 -> Mostly uncharacterized, incl. YopX protein, and Holliday junction resolvase RusA-like superfamily
lp_2431, lp_2432, lp_2433, lp_2437, lp_2439, lp_2440, lp_2441, lp_2442, lp_2444, lp_2445, lp_2446, lp_2447 -> Mostly uncharacterized, incl. YopX protein, and Holliday junction resolvase RusA-like superfamily
lp_2432, lp_2433, lp_2437, lp_2439, lp_2440, lp_2441, lp_2442 -> Mixed, incl. Holliday junction resolvase RusA-like superfamily, and DnaD-like domain superfamily
lp_0627, lp_0628, lp_0629, lp_0630, lp_0631, lp_0632, lp_0915, lp_0917, lp_2426, lp_2448, lp_2449, lp_2450, lp_2451, lp_2452 -> Mixed, incl. IrrE N-terminal-like domain, and Helix-turn-helix XRE-family like proteins
lp_0630, lp_0631, lp_0632, lp_2426, lp_2448, lp_2449, lp_2450, lp_2451 -> Mixed, incl. IrrE N-terminal-like domain, and DNA translocase activity
lp_0070, lp_0071, lp_0072, lp_0073, lp_2460, lp_2461, lp_2462, lp_2463, lp_2464, lp_2466, lp_2467, lp_2469, lp_2470, lp_2471, lp_2472, lp_2473, lp_2474, lp_2475, lp_2476, lp_2477, lp_2479, lp_2480, lp_3377, lp_3378, lp_3379, lp_3380, lp_3381, lp_3382, lp_3383, lp_3384, lp_3385, lp_3387, lp_3388a, lp_3388, lp_3389, lp_3390, lp_3391, lp_3392 -> Mostly uncharacterized, incl. Primase, C-terminal 1, and Xenobiotic catabolic process
lp_0070, lp_0071, lp_0072, lp_0073, lp_2460, lp_2461, lp_2462, lp_2463, lp_2464, lp_2466, lp_2467, lp_2469, lp_2470, lp_2471, lp_2472, lp_2473, lp_2474, lp_2475, lp_2476, lp_2477, lp_2479, lp_2480 -> Mostly uncharacterized, incl. Xenobiotic catabolic process, and Host cell
lp_2460, lp_2461, lp_2462, lp_2463, lp_2464, lp_2466, lp_2467, lp_2469, lp_2470, lp_2471, lp_2472, lp_2473, lp_2474, lp_2475, lp_2476, lp_2479, lp_2480 -> Mostly uncharacterized, incl. Host cell, and Primase, C-terminal 1
lp_2470, lp_2471, lp_2472, lp_2473, lp_2474, lp_2475, lp_2476 -> Mixed, incl. Primase, C-terminal 1, and Helicase
lp_2463, lp_2464, lp_2466, lp_2467, lp_2469 -> Mixed, incl. Host cell, and Endonuclease
dinG, lp_1738, aspAT, dnaD, lp_1742 -> Mixed, incl. ATP-dependent helicase, C-terminal, and DnaD-like domain superfamily
lp_0070, lp_0071, lp_0072, lp_0073, lp_2477 -> Xenobiotic catabolic process, and Protein of unknown function DUF984
lp_3377, lp_3378, lp_3379, lp_3380, lp_3381, lp_3382, lp_3383, lp_3384, lp_3385, lp_3387, lp_3388a, lp_3388 -> Mostly uncharacterized, incl. Primase, C-terminal 1, and Putative DNA-binding domain superfamily
lp_3382, lp_3383, lp_3384, lp_3385, lp_3387, lp_3388 -> Mixed, incl. Primase, C-terminal 1, and Putative DNA-binding domain superfamily
